A KEGG organism pathway
Organism: Pseudomonas frederiksbergensis (Prokaryotes > Bacteria > other Gammaproteobacteria > Pseudomonas)
Derived from the reference map by orthology, which does not show that the pathway is active here.

[Interactions and regulation (reference wiring, genes placed by orthology)]
  PFAS1_02780 [iscS]/PFAS1_06080 [iscS] activates PFAS1_08610 [TST]/PFAS1_12935 [TST].
  PFAS1_02780 [iscS]/PFAS1_06080 [iscS] activates PFAS1_18495 [tusA]/PFAS1_20890 [tusA].
  PFAS1_18495 [tusA]/PFAS1_20890 [tusA] activates PFAS1_01065 [tusD].
  PFAS1_01065 [tusD] activates PFAS1_01070 [tusC] and PFAS1_01080 [tusE].
  PFAS1_01080 [tusE] activates PFAS1_01180 [mnmA] by binding.
  PFAS1_06305 [moaD] binds PFAS1_16265 [moeB].
  PFAS1_06305 [moaD] activates PFAS1_06300 [MOCS2B].
  PFAS1_02780 [iscS]/PFAS1_06080 [iscS] activates PFAS1_16265 [moeB].
  PFAS1_01075 [tusB] activates PFAS1_01070 [tusC].
  PFAS1_02780 [iscS]/PFAS1_06080 [iscS] activates PFAS1_09425 [thiI].

[Genes]
  PFAS1_02780: IscS subfamily cysteine desulfurase [K04487; EC 2.8.1.7]
  PFAS1_06080: IscS subfamily cysteine desulfurase [K04487; EC 2.8.1.7]
  PFAS1_08610: thiosulfate sulfurtransferase [K01011; EC 2.8.1.1, 2.8.1.2]
  PFAS1_12935: sulfurtransferase [K01011; EC 2.8.1.1, 2.8.1.2]
  PFAS1_18495: response regulator SirA [K04085; EC 2.8.1.-]
  PFAS1_20890: sulfurtransferase TusA [K04085; EC 2.8.1.-]
  PFAS1_01075: sulfur relay protein DsrH [K07237]
  PFAS1_01070: sulfurtransferase TusC [K07236]
  PFAS1_01065: sulfurtransferase TusD [K07235; EC 2.8.1.-]
  PFAS1_01080: sulfurtransferase TusE [K11179; EC 2.8.1.-]
  PFAS1_01180: tRNA 2-thiouridine(34) synthase MnmA [K00566; EC 2.8.1.13]
  PFAS1_06300: molybdenum cofactor biosynthesis protein MoaE [K03635; EC 2.8.1.12]
  PFAS1_03535: radical SAM protein [K03639; EC 4.1.99.22]
  PFAS1_25055: cyclic pyranopterin phosphate synthase MoaA [K03639; EC 4.1.99.22]
  PFAS1_28240: cyclic pyranopterin phosphate synthase MoaA [K03639; EC 4.1.99.22]
  PFAS1_06305: molybdopterin converting factor subunit 1 [K03636]
  PFAS1_16265: molybdopterin-synthase adenylyltransferase MoeB [K21029; EC 2.7.7.80]
  PFAS1_06310: molybdenum cofactor biosynthesis protein C [K03637; EC 4.6.1.17]
  PFAS1_02995: molybdenum cofactor biosynthesis protein B [K03638; EC 2.7.7.75]
  PFAS1_27645: molybdenum cofactor biosynthesis protein B [K03638; EC 2.7.7.75]
  PFAS1_09425: tRNA 4-thiouridine(8) synthase ThiI [K03151; EC 2.8.1.4]
  PFAS1_13000: sulfur carrier protein ThiS [K03154]

The pathway described above: Sulfur relay system - Pseudomonas frederiksbergensis
KEGG pathway pfk04122
Class: Genetic Information Processing > Folding, sorting and degradation
